DNA replication in Pantoea rodasii

Class: Genetic information processing. Proteins placed by automatic annotation (unreviewed entries).

Member: ribonucleoside-diphosphate reductase (EC 1.17.4.1). Genes: PRCB_12920 (A0A2M9WC36), nrdF (PRCB_12915, A0A2M9WC56), PRCB_07525 (A0A2M9WGD5)
  a 2'-deoxyribonucleoside 5'-diphosphate + [thioredoxin]-disulfide + H2O = a ribonucleoside 5'-diphosphate + [thioredoxin]-dithiol [RHEA:23252]
Other members. Genes: PRCB_07530 (A0A2M9WG76)
